Organism: Arachis duranensis
Source: PlantRegMap
Method: promoter scan with the factor's binding motif, no further support

Genes with the motif in their promoter (804):
Aradu.00DLS, Aradu.00IK1, Aradu.04EM8, Aradu.07558, Aradu.07WQA, Aradu.085T6, Aradu.0A4QU, Aradu.0K464, Aradu.0LB5P, Aradu.0P18M, Aradu.0P9WS, Aradu.0Q3CR, Aradu.0QK6U, Aradu.0RW41, Aradu.0Y7XH, Aradu.1011L, Aradu.109RJ, Aradu.10M4V, Aradu.12J5W, Aradu.13DMQ, Aradu.141NL, Aradu.152KT, Aradu.15BNX, Aradu.16NNX, Aradu.16YSS,
Aradu.16Z19, Aradu.172X3, Aradu.177E7, Aradu.17ZWJ, Aradu.194H8, Aradu.19D9J, Aradu.1A9HL, Aradu.1E08A, Aradu.1E4K3, Aradu.1HZ1E, Aradu.1J44L, Aradu.1J8DV, Aradu.1KH61, Aradu.1L0RP, Aradu.1L0ZV, Aradu.1L99Z, Aradu.1M4LV, Aradu.1S9EW, Aradu.1U88Q, Aradu.1YQ1J, Aradu.1Z30Z, Aradu.209LJ, Aradu.20C0X, Aradu.20T3P, Aradu.217QF,
Aradu.22JUN, Aradu.23ZKM, Aradu.24DGD, Aradu.24YRC, Aradu.251WJ, Aradu.27ECU, Aradu.28K5D, Aradu.29AYL, Aradu.2H5VI, Aradu.2K3I2, Aradu.2LH1B, Aradu.2U4SD, Aradu.2U645, Aradu.2X47D, Aradu.2XX8Y, Aradu.2Z52F, Aradu.3219N, Aradu.3332B, Aradu.33E6H, Aradu.388J2, Aradu.389JN, Aradu.38ERD, Aradu.38ZBE, Aradu.3A44R, Aradu.3E623,
Aradu.3HN8P, Aradu.3K2DH, Aradu.3Q0Q8, Aradu.3RX4K, Aradu.3S0EJ, Aradu.3T31N, Aradu.3WJ36, Aradu.3ZV15, Aradu.4077S, Aradu.416ZG, Aradu.422NY, Aradu.424S9, Aradu.42J9L, Aradu.43D7U, Aradu.446DK, Aradu.44DR7, Aradu.45KUH, Aradu.4703J, Aradu.4985V, Aradu.4CF0T, Aradu.4FW4N, Aradu.4H4PT, Aradu.4HX8U, Aradu.4M95U, Aradu.4US62,
Aradu.50GJK, Aradu.50V1Z, Aradu.516ET, Aradu.52T97, Aradu.53A4D, Aradu.53YGT, Aradu.5521Q, Aradu.55HMA, Aradu.56BT2, Aradu.59R2H, Aradu.5B30R, Aradu.5B90X, Aradu.5D1Z0, Aradu.5DW75, Aradu.5F3BP, Aradu.5IS8U, Aradu.5NS8M, Aradu.5NX6V, Aradu.5Q39V, Aradu.5S6SR, Aradu.5S87X, Aradu.5V20C, Aradu.5VS0D, Aradu.5ZS23, Aradu.62QCX,
Aradu.639LQ, Aradu.63P7M, Aradu.643FZ, Aradu.6486X, Aradu.64V8N, Aradu.64XUQ, Aradu.650M8, Aradu.65Q25, Aradu.68PXK, Aradu.68TD6, Aradu.6963G, Aradu.69HMZ, Aradu.6A5G6, Aradu.6CW61, Aradu.6E4TG, Aradu.6FW8M, Aradu.6G7BA, Aradu.6JI26, Aradu.6M14N, Aradu.6M72C, Aradu.6S0WZ, Aradu.6S7TN, Aradu.6T4IB, Aradu.6T94Y, Aradu.6U5Z6,
Aradu.6V7YM, Aradu.6W1XZ, Aradu.6X6VZ, Aradu.706U5, Aradu.71B33, Aradu.71KHE, Aradu.71N0Y, Aradu.72701, Aradu.73EZ4, Aradu.747H9, Aradu.755IM, Aradu.76WTQ, Aradu.774C9, Aradu.77FCS, Aradu.7895E, Aradu.78JKA, Aradu.7AG2S, Aradu.7AR47, Aradu.7C8N3, Aradu.7E060, Aradu.7H4PH, Aradu.7J2XB, Aradu.7TH5V, Aradu.7W2Z9, Aradu.7W39T,
Aradu.805L3, Aradu.81HJM, Aradu.81QNQ, Aradu.8527X, Aradu.86DUH, Aradu.87U6U, Aradu.87VSM, Aradu.89NJH, Aradu.8A1C3, Aradu.8A6VJ, Aradu.8B2P0, Aradu.8C7UR, Aradu.8D66F, Aradu.8FT8Z, Aradu.8FY2N, Aradu.8G40J, Aradu.8G9XJ, Aradu.8J2W9, Aradu.8L7AC, Aradu.8LR0G, Aradu.8LX7K, Aradu.8S8VQ, Aradu.8U64A, Aradu.8V3QK, Aradu.8X20T,
Aradu.8XK1K, Aradu.8Y3LK, Aradu.90UW6, Aradu.91M2N, Aradu.91V4X, Aradu.92CC5, Aradu.92WMB, Aradu.94FCR, Aradu.94QCG, Aradu.955D1, Aradu.97AMR, Aradu.97C3D, Aradu.98K4P, Aradu.98S60, Aradu.98ZQR, Aradu.99HZU, Aradu.9A1MD, Aradu.9AZ4F, Aradu.9AZ87, Aradu.9IE16, Aradu.9NE6Q, Aradu.9UW5A, Aradu.9V2ZX, Aradu.9W6N4, Aradu.9X7AL,
Aradu.9XT0N, Aradu.9Y3ZB, Aradu.9Y9CU, Aradu.A0YXC, Aradu.A1Y4B, Aradu.A1YT5, Aradu.A1Z9G, Aradu.A205B, Aradu.A31WR, Aradu.A7Z3W, Aradu.AAT7R, Aradu.AB0SU, Aradu.ADX78, Aradu.AK2NN, Aradu.AKM4K, Aradu.ALL53, Aradu.ALS0S, Aradu.AR5XA, Aradu.AR6IT, Aradu.AU05P, Aradu.AU23P, Aradu.AY60Y, Aradu.B04QQ, Aradu.B0E28, Aradu.B0J50,
Aradu.B0PJ2, Aradu.B1CQK, Aradu.B1FJV, Aradu.B2Z42, Aradu.B37AA, Aradu.B3C9X, Aradu.B3NM0, Aradu.B4PGB, Aradu.B4YLF, Aradu.B5Y6I, Aradu.B9E9A, Aradu.BA701, Aradu.BF56P, Aradu.BGB3Z, Aradu.BJF5P, Aradu.BK9AL, Aradu.BN64U, Aradu.BTB7U, Aradu.BUU8X, Aradu.BW8X0, Aradu.BY2UH, Aradu.BZ54T, Aradu.C0Q6Q, Aradu.C2N0T, Aradu.C3FIF,
Aradu.C3HA1, Aradu.C3KKE, Aradu.C4479, Aradu.C5MKC, Aradu.C6W6J, Aradu.C7BQ6, Aradu.C7P1W, Aradu.C826W, Aradu.C8M78, Aradu.C8WPL, Aradu.CCH3U, Aradu.CD3QG, Aradu.CG4KR, Aradu.CH837, Aradu.CI03S, Aradu.CID5I, Aradu.CKV49, Aradu.CM89H, Aradu.CQ0KB, Aradu.CUM2K, Aradu.CV594, Aradu.CV6TX, Aradu.CZ163, Aradu.CZ2HT, Aradu.D1DYZ,
Aradu.D1MQ2, Aradu.D2AEC, Aradu.D2I4Y, Aradu.D4AL4, Aradu.D6G1G, Aradu.D6W9N, Aradu.D785Q, Aradu.D7CPW, Aradu.D8GL6, Aradu.D97YJ, Aradu.D9J2X, Aradu.DB86A, Aradu.DF397, Aradu.DG903, Aradu.DKV4A, Aradu.DLG8U, Aradu.DM0HD, Aradu.DME5I, Aradu.DRU3R, Aradu.DRV7B, Aradu.DSW35, Aradu.E2BY6, Aradu.E2KJV, Aradu.E2TTY, Aradu.E6XUP,
Aradu.E7WPS, Aradu.E8T0I, Aradu.E8TID, Aradu.E8VD0, Aradu.E90WK, Aradu.E977D, Aradu.E9CUA, Aradu.EA9CU, Aradu.ECS2U, Aradu.EE16N, Aradu.EE1MY, Aradu.EHZ9Y, Aradu.EI7Y8, Aradu.EK3UU, Aradu.EKK5E, Aradu.ERN5M, Aradu.EW4Y3, Aradu.EY4MD, Aradu.EY98F, Aradu.F23B7, Aradu.F2BXY, Aradu.F2ILP, Aradu.F40D1, Aradu.F4DAN, Aradu.F4EXD,
Aradu.F6RZQ, Aradu.FA6T7, Aradu.FC1L9, Aradu.FE7ND, Aradu.FER0N, Aradu.FG29C, Aradu.FGF99, Aradu.FGM13, Aradu.FHK39, Aradu.FIG6C, Aradu.FJ72W, Aradu.FL37E, Aradu.FLF9T, Aradu.FPV9N, Aradu.FS7LG, Aradu.FS9AD, Aradu.FSK6G, Aradu.FU6A6, Aradu.FVM6E, Aradu.FX5WG, Aradu.FY8WC, Aradu.G04HZ, Aradu.G0GR3, Aradu.G0LLX, Aradu.G0Z82,
Aradu.G1LZN, Aradu.G1PKU, Aradu.G1SYE, Aradu.G2LLR, Aradu.G2NMN, Aradu.G3TTV, Aradu.G4CPD, Aradu.G4KWV, Aradu.G5IDI, Aradu.G5LST, Aradu.G5YKA, Aradu.G6838, Aradu.G6D7P, Aradu.G6HPF, Aradu.G6IAK, Aradu.G6YSY, Aradu.G737E, Aradu.G8ESS, Aradu.G8KED, Aradu.G97XD, Aradu.G9LEE, Aradu.GA8EC, Aradu.GBC91, Aradu.GFJ3S, Aradu.GKD84,
Aradu.GLM5E, Aradu.GM89I, Aradu.GMN2P, Aradu.GNT8N, Aradu.GPR4H, Aradu.GPS6C, Aradu.GQ059, Aradu.GQ3RE, Aradu.GRE8B, Aradu.GTH1W, Aradu.GV7TV, Aradu.H0A5F, Aradu.H0VWB, Aradu.H192P, Aradu.H36S4, Aradu.H44CN, Aradu.H46EZ, Aradu.H4H2K, Aradu.H61HJ, Aradu.H6U2A, Aradu.H9U8I, Aradu.HAW8C, Aradu.HBT8X, Aradu.HD2AV, Aradu.HE8WY,
Aradu.HIJ7L, Aradu.HK5UD, Aradu.HL5ZI, Aradu.HPM23, Aradu.HQ3MZ, Aradu.HR4SC, Aradu.HS6A6, Aradu.HW5DL, Aradu.HWI6N, Aradu.HYP1B, Aradu.HZ3ZI, Aradu.HZN1J, Aradu.I0SBH, Aradu.I0WQG, Aradu.I0XS7, Aradu.I3KMM, Aradu.I5G33, Aradu.I6169, Aradu.I6I4A, Aradu.I7YBK, Aradu.IAN25, Aradu.IDJ29, Aradu.IE9A6, Aradu.IL379, Aradu.IM1JQ,
Aradu.IM5C6, Aradu.IR1JZ, Aradu.IV0S9, Aradu.J11NJ, Aradu.J20LR, Aradu.J2P4C, Aradu.J35Q9, Aradu.J3ZHY, Aradu.J4Y39, Aradu.J54Y9, Aradu.J6EMT, Aradu.J6ZTL, Aradu.J9KV2, Aradu.JIB55, Aradu.JK552, Aradu.JKX0H, Aradu.JPL38, Aradu.JR9IZ, Aradu.JRF9J, Aradu.JT96L, Aradu.JTK38, Aradu.JU2B9, Aradu.JUP4F, Aradu.JV10F, Aradu.K0T6Z,
Aradu.K1J7U, Aradu.K5HNP, Aradu.K5WF1, Aradu.K6WU9, Aradu.K80ZI, Aradu.K8CZM, Aradu.K9AUA, Aradu.KD0RV, Aradu.KG7S1, Aradu.KH0NV, Aradu.KM1P1, Aradu.KMN20, Aradu.KP86R, Aradu.KQ6RZ, Aradu.KR8FT, Aradu.KRZ23, Aradu.KW7S4, Aradu.KW8L6, Aradu.KW9UI, Aradu.KX36B, Aradu.KXE48, Aradu.KY87Q, Aradu.KYQ8M, Aradu.KZP7X, Aradu.L0JU3,
Aradu.L0VA2, Aradu.L4JJ8, Aradu.L5QDE, Aradu.L805Z, Aradu.L8GV9, Aradu.L9NA7, Aradu.LA4E1, Aradu.LD1LF, Aradu.LD44M, Aradu.LF4SZ, Aradu.LF5V6, Aradu.LJ1EB, Aradu.LQK8F, Aradu.LRZ4A, Aradu.LS8HD, Aradu.LSL5X, Aradu.LTN41, Aradu.LV0CH, Aradu.M0R8N, Aradu.M0XAT, Aradu.M0YM1, Aradu.M1KTG, Aradu.M1N9L, Aradu.M1W95, Aradu.M2HKZ,
Aradu.M3QT7, Aradu.M4LWP, Aradu.M5317, Aradu.M56BJ, Aradu.M5W9D, Aradu.M6HNJ, Aradu.M7LAK, Aradu.M7YN6, Aradu.M8NJX, Aradu.MDR24, Aradu.MFS39, Aradu.MJ4G9, Aradu.MJ83N, Aradu.MM88P, Aradu.MMZ7F, Aradu.MQH1X, Aradu.MS5Z0, Aradu.MSF78, Aradu.MTJ4M, Aradu.MV02I, Aradu.MVM7E, Aradu.MZB1Z, Aradu.N0GRH, Aradu.N2FR7, Aradu.N3ZII,
Aradu.N4Y9K, Aradu.N6QQR, Aradu.N7JT2, Aradu.N80MH, Aradu.N93TG, Aradu.NDK56, Aradu.NGG06, Aradu.NH6FA, Aradu.NK858, Aradu.NKS8G, Aradu.NL5A0, Aradu.NMH7B, Aradu.NMQ1N, Aradu.NXS8X, Aradu.NYS45, Aradu.P07CC, Aradu.P3EPK, Aradu.P3M3K, Aradu.P3XDF, Aradu.P53X1, Aradu.P8B53, Aradu.P9DZZ, Aradu.PE226, Aradu.PF7M9, Aradu.PH2Y8,
Aradu.PL8JZ, Aradu.PLG4K, Aradu.PN8WS, Aradu.PQ13Y, Aradu.PQW7I, Aradu.PRD5G, Aradu.PSR3T, Aradu.PUX5Q, Aradu.PX793, Aradu.PZ2UH, Aradu.Q0YIY, Aradu.Q27ZD, Aradu.Q2JFR, Aradu.Q397H, Aradu.Q6EZA, Aradu.Q7H6J, Aradu.Q7U61, Aradu.Q8D4R, Aradu.Q932B, Aradu.QA920, Aradu.QBK5E, Aradu.QH2VI, Aradu.QIR0Y, Aradu.QIU8Z, Aradu.QM5NP,
Aradu.QPZ5M, Aradu.QT3H3, Aradu.QXV0Z, Aradu.R26R0, Aradu.R3IRQ, Aradu.R5BK2, Aradu.R70EP, Aradu.R8LYK, Aradu.R8WJY, Aradu.R9PSM, Aradu.R9T1V, Aradu.RJL7N, Aradu.RL3UB, Aradu.RLB9U, Aradu.RP61F, Aradu.RVU0Z, Aradu.RX5BN, Aradu.S0IYK, Aradu.S1Z3N, Aradu.S38BN, Aradu.S3V0F, Aradu.S45P6, Aradu.S4IQW, Aradu.S4MU1, Aradu.S6V36,
Aradu.S79YJ, Aradu.S8BZ9, Aradu.S8UGC, Aradu.S9I0Z, Aradu.SB4KD, Aradu.SE501, Aradu.SF8G0, Aradu.SG4XA, Aradu.SI0S1, Aradu.SJ9ZG, Aradu.SKG3G, Aradu.SS4KQ, Aradu.SX0SH, Aradu.SX4F9, Aradu.SY1JY, Aradu.SZL9Z, Aradu.T081A, Aradu.T1NFP, Aradu.T3Y7Z, Aradu.T4EJ6, Aradu.T83RP, Aradu.TB51Z, Aradu.TD814, Aradu.TEP21, Aradu.TH6UR,
Aradu.TL9DT, Aradu.TMD8A, Aradu.TMM2A, Aradu.TP0P3, Aradu.TQ8V3, Aradu.TQU2T, Aradu.TRQ75, Aradu.TST6W, Aradu.TWB8D, Aradu.TXN9A, Aradu.U0HC6, Aradu.U1I3J, Aradu.U30JE, Aradu.U33U7, Aradu.U68KB, Aradu.U6EGF, Aradu.U74A8, Aradu.U7IHD, Aradu.U8CR2, Aradu.U9UPW, Aradu.UA8VA, Aradu.UCP5H, Aradu.UE7BN, Aradu.UGD4H, Aradu.UK4BE,
Aradu.UL8F2, Aradu.UL8XP, Aradu.UNJ6K, Aradu.UP3B2, Aradu.UPF3X, Aradu.UQE92, Aradu.US9YK, Aradu.UWB88, Aradu.UX2LU, Aradu.UX9CD, Aradu.UY4HG, Aradu.V2WNX, Aradu.V39VX, Aradu.V3BQ8, Aradu.V5ZNG, Aradu.V63RJ, Aradu.V7M4B, Aradu.V7TK8, Aradu.V8W2N, Aradu.V9CTD, Aradu.V9U81, Aradu.V9UDT, Aradu.VB0BG, Aradu.VC7KJ, Aradu.VGB4U,
Aradu.VH5JB, Aradu.VIE1Z, Aradu.VJQ99, Aradu.VL57L, Aradu.VP3GV, Aradu.VZN92, Aradu.W0IFK, Aradu.W2S5W, Aradu.W3H15, Aradu.W4RCD, Aradu.W5SYP, Aradu.W7CVG, Aradu.W7N3G, Aradu.W8DKG, Aradu.WA2S7, Aradu.WC123, Aradu.WDP7Q, Aradu.WE8JU, Aradu.WG5L5, Aradu.WHI55, Aradu.WIQ29, Aradu.WJV2B, Aradu.WM2AE, Aradu.WM3XW, Aradu.WP27J,
Aradu.WP44P, Aradu.WQQ8F, Aradu.WU217, Aradu.WV05E, Aradu.WV5HP, Aradu.WV9NP, Aradu.WZ8W6, Aradu.X0HV2, Aradu.X1CZK, Aradu.X1GHH, Aradu.X2RLR, Aradu.X4VGS, Aradu.X5YW7, Aradu.X74QT, Aradu.X7XG2, Aradu.X7Z8C, Aradu.X9VB6, Aradu.XG0CI, Aradu.XH0V1, Aradu.XH3ZX, Aradu.XHG9S, Aradu.XJ3JE, Aradu.XJF09, Aradu.XK5C3, Aradu.XKU5K,
Aradu.XLP63, Aradu.XRH18, Aradu.XT27J, Aradu.XUA1E, Aradu.XVT9N, Aradu.XYJ0G, Aradu.Y0AR8, Aradu.Y0C0Y, Aradu.Y0LYZ, Aradu.Y163H, Aradu.Y2IEM, Aradu.Y5E4B, Aradu.Y6XWN, Aradu.Y7QTY, Aradu.Y8WJI, Aradu.Y9X2Y, Aradu.YCI2Q, Aradu.YCK8S, Aradu.YCV5C, Aradu.YDF2B, Aradu.YEB9X, Aradu.YF1F6, Aradu.YLX8E, Aradu.YM3GU, Aradu.YM9N7,
Aradu.YQZ31, Aradu.YSN3X, Aradu.YT8VJ, Aradu.YU4F3, Aradu.YUN33, Aradu.YZ2KU, Aradu.YZ683, Aradu.Z0MDR, Aradu.Z2TU4, Aradu.Z3QBD, Aradu.Z3WMV, Aradu.Z3X7Z, Aradu.Z693C, Aradu.Z8KKS, Aradu.Z97F9, Aradu.ZE58H, Aradu.ZH6RA, Aradu.ZH83U, Aradu.ZJ13R, Aradu.ZJH33, Aradu.ZN0NU, Aradu.ZP7JG, Aradu.ZQX8T, Aradu.ZR61F, Aradu.ZR7UU,
Aradu.ZW90W, Aradu.ZW922, Aradu.ZX312, Aradu.ZZQ9M

Regulon: Aradu.22X1P targets
